brassinosteroids inactivation

Organism: Ananas comosus
Source: PineappleCyc enzyme list, placed on PMN pathways by enzyme name (computationally predicted pathway/genome database)

Steps:
1. castasterone + 3'-phosphoadenylyl-sulfate => a castasterone-sulfate + adenosine 3',5'-bisphosphate (EC 2.8.2; RXN-10876)
   no enzyme is linked to this step in the database
2. brassinolide + 3'-phosphoadenylyl-sulfate => a brassinolide sulfate + adenosine 3',5'-bisphosphate (EC 2.8.2; RXN-10875)
   no enzyme is linked to this step in the database
3. brassinolide + UDP-α-D-glucose => brassinolide-23-O-glucoside + UDP + H+ (EC 2.4.1; RXNQT-4397)
   no enzyme is linked to this step in the database
4. castasterone + UDP-α-D-glucose => castasterone-23-O-glucoside + UDP + H+ (EC 2.4.1; RXNQT-4398)
   no enzyme is linked to this step in the database
5. brassinolide + dioxygen + a reduced two electron carrier => 26-hydroxybrassinolide + H2O + an oxidized electron carrier (RXN-11541)
   enzyme: brassinolide C-26 hydroxylase, encoded by Aco027758, Aco014564, Aco014906, Aco014296, Aco006385, Aco009312, Aco009762, Aco017197, Aco017194
6. castasterone + dioxygen + a reduced two electron carrier => 26-hydroxycastasterone + H2O + an oxidized electron carrier (EC 1.14.14; RXN-11540)
   enzyme: castasterone C-26 hydroxylase, encoded by Aco027758, Aco014564, Aco014906, Aco014296, Aco006385, Aco009312, Aco009762, Aco017197, Aco017194

Genes (9): Aco027758, Aco014564, Aco014906, Aco014296, Aco006385, Aco009312, Aco009762, Aco017197, Aco017194

Identifier: PWY-6546
Pathway class: Metabolite Inactivation; Metabolic Clusters; Plant Hormone Degradation
Linked pathways: brassinolide -> brassinosteroid biosynthesis II -> brassinosteroid biosynthesis I; castasterone -> brassinosteroid biosynthesis II -> brassinosteroid biosynthesis I
Evidence in the reference record: experimental
References: PMID 14605216, 16214889

Summary (from the reference record of this pathway):
Brassinosteroids (BR) are growth-promoting plant hormones. Brassinolide is the most active BR, whereas 26-hydroxybrassinolide is an inactive hormone [PMID 14605216]. Two CYP450s have been identified in Arabidopsis to inactivate BR, however via different biochemical mechanisms. CYP734A1 (previously called CYP72B1) was shown, biochemically and genetically, to be a C-26 hydroxylase that inactivates BR by converting brassinolide and castasteron to 26-hydroxybrassinolide and 26-hydroxycastasterone, respectively [PMID 14605216]. CYP72C1 is a homolog of CYP734A1. Although metabolite analysis of CYP72C1 over-expression mutant indicated that brassinolide, castasterone, 6-deoxocastasterone, 3-dehydro-6-deoxoteasterone, 6-deoxotyphasterol and typhasterol are all potential substrates of CYP72C1, no corresponding C-26 hydroxylation products was found [PMID 15773851]. The mode of action for CYP72C1 is unclear. In addition to 26-hydroxylation, BR may be inactivated by 23-O-glucosulation. Over-expression of the Arabidopsis UDP-glucosyltransferase UGT73C5 in Arabidopsis plants led to BR-deficient phenotypes. Feeding the UGT73C5-overexpressing plants with castasterone (CS) and brassinolide (BL) caused a two orders of magnitude increase of 23-O-glucosides of CS and BL. The results suggested a role of glucosylation by UGT73C5 in BR homeostasis [PMID 16214889]. A brassinosteroid sulfotransferase activity was also found in Arabidopsis which indicating another possible route of BR-inactivation [PMID 17039368].
